# Galactose metabolism - Anaerobacillus isosaccharinicus
KEGG pathway aia00052
Organism: Anaerobacillus isosaccharinicus (Prokaryotes > Bacteria > Bacilli > Anaerobacillus)
The steps and any description are KEGG's general ones. This genome's genes are matched to them by orthology.
Class: Metabolism > Carbohydrate metabolism

[UDP-Galf biosynthesis, UDP-Glc => UDP-Galf (module M01004, complete in this genome)]
1) UDP-glucose <=> UDP-alpha-D-galactose (R00291, EC 5.1.3.2). Catalysed by UDP-glucose 4-epimerase: galE (AWH56_019665), galE (AWH56_021485).
2) UDP-alpha-D-galactose <=> UDP-alpha-D-galactofuranose (R00505, EC 5.4.99.9). Catalysed by UDP-galactopyranose mutase: glf (AWH56_021540).

[Further reactions]
D-Tagatose 6-phosphate <=> D-Tagatose 1,6-bisphosphate. D-Tagatose 6-phosphate + ATP <=> D-Tagatose 1,6-bisphosphate + ADP (R03236, EC 2.7.1.11). Catalysed by 6-phosphofructokinase 1: pfkA (AWH56_014270), pfkA (AWH56_015330).
D-Tagatose 6-phosphate <=> D-Tagatose 1,6-bisphosphate. CTP + D-Tagatose 6-phosphate <=> CDP + D-Tagatose 1,6-bisphosphate (R03237, EC 2.7.1.11). Catalysed by 6-phosphofructokinase 1: pfkA.
D-Tagatose 6-phosphate <=> D-Tagatose 1,6-bisphosphate. UTP + D-Tagatose 6-phosphate <=> UDP + D-Tagatose 1,6-bisphosphate (R03238, EC 2.7.1.11). Catalysed by 6-phosphofructokinase 1: pfkA.
D-Tagatose 6-phosphate <=> D-Tagatose 1,6-bisphosphate. ITP + D-Tagatose 6-phosphate <=> IDP + D-Tagatose 1,6-bisphosphate (R03239, EC 2.7.1.11). Catalysed by 6-phosphofructokinase 1: pfkA.
alpha-D-Glucose <=> alpha-D-Glucose 6-phosphate. ATP + alpha-D-Glucose <=> ADP + alpha-D-Glucose 6-phosphate (R01786, EC 2.7.1.2). Catalysed by glucokinase: AWH56_000005, AWH56_005675.
Sucrose => D-Glucose + D-Fructose. Sucrose + H2O <=> D-Fructose + D-Glucose (R00801, EC 3.2.1.10, 3.2.1.20, 3.2.1.26). Catalysed by oligo-1,6-glucosidase: AWH56_000790; alpha-glucosidase: AWH56_015315; beta-fructofuranosidase: AWH56_012685, AWH56_012820.
Raffinose => Melibiose. Raffinose + H2O <=> Melibiose + D-Fructose (R02410, EC 3.2.1.26). Catalysed by beta-fructofuranosidase: AWH56_012685, AWH56_012820.
Stachyose => D-Gal alpha 1->6D-Gal alpha 1->6D-Glucose. Stachyose + H2O <=> D-Gal alpha 1->6D-Gal alpha 1->6D-Glucose + D-Fructose (R03635, EC 3.2.1.26). Catalysed by beta-fructofuranosidase: AWH56_012685, AWH56_012820.
D-Glucose 1-phosphate <=> UDP-glucose. UTP + D-Glucose 1-phosphate <=> Diphosphate + UDP-glucose (R00289, EC 2.7.7.9). Catalysed by UTP--glucose-1-phosphate uridylyltransferase: galU (AWH56_019605), galU (AWH56_021495).
D-Glucose 1-phosphate <=> alpha-D-Glucose 6-phosphate (R00959, EC 5.4.2.2). Catalysed by phosphoglucomutase: AWH56_002210.

[Modules complete in this genome]
UDP-Galf biosynthesis, UDP-Glc => UDP-Galf (M01004)
